# Other glycan degradation - Haliaeetus leucocephalus (bald eagle)
KEGG pathway hle00511
Organism: Haliaeetus leucocephalus (bald eagle) (Eukaryotes > Animals > Birds > Accipitriformes)
Projected from a reference pathway through KEGG orthologs, so not all of it need apply to this organism.
Only part of this genome's gene assignments is listed here.
Class: Metabolism > Glycan biosynthesis and metabolism

Genes:
  MAN2C1 (104834392): alpha-mannosidase [K01191; EC 3.2.1.24]
  MANBA (104843322): beta-mannosidase [K01192; EC 3.2.1.25]
  104829647: glucosylceramidase-like [K01201; EC 3.2.1.45]
  FUCA2 (104836191): alpha-L-fucosidase [K01206; EC 3.2.1.51]
  FUCA1 (104837297): alpha-L-fucosidase [K01206; EC 3.2.1.51]
  ENGASE (104838765): mannosyl-glycoprotein endo-beta-N-acetylglucosaminidase [K01227; EC 3.2.1.96]
  AGA (104833369): N4-(beta-N-acetylglucosaminyl)-L-asparaginase [K01444; EC 3.5.1.26]
  GLB1 (104833769): beta-galactosidase [K12309; EC 3.2.1.23]
  MAN2B2 (104841666): epididymis-specific alpha-mannosidase [K12312; EC 3.2.1.24]
  NEU4 (104827889): sialidase-2/3/4 [K12357; EC 3.2.1.18]
  NEU2 (104832277): sialidase-2/3/4 [K12357; EC 3.2.1.18]
  NEU3 (104837549): sialidase-2/3/4 [K12357; EC 3.2.1.18]
  HEXA (104834356): hexosaminidase [K12373; EC 3.2.1.52]
  HEXB (104841269): hexosaminidase [K12373; EC 3.2.1.52]
  104833738: hexosaminidase [K14459; EC 3.2.1.52]
  HEXD (104839221): hexosaminidase [K14459; EC 3.2.1.52]
  GBA2 (104833290): non-lysosomal glucosylceramidase [K17108; EC 3.2.1.45]
